MapMan bin: protein > synthesis > ribosomal protein > prokaryotic > unknown organellar > 50S subunit > L17
Species: Chlamydomonas reinhardtii
Database: MapMan bin assignment (MapMan 3, JGI v5.5)
Identifier: 29.2.1.1.3.2.17
Parent bin: protein > synthesis > ribosomal protein > prokaryotic > unknown organellar > 50S subunit

Genes assigned to this bin (1):
- CHLRE_03g181350v5 (uncharacterized protein)
